Citrate cycle (TCA cycle) - Roseibium algicola
KEGG pathway lagg00020
Organism: Roseibium algicola (Prokaryotes > Bacteria > Alphaproteobacteria > Roseibium)
Projected from a reference pathway through KEGG orthologs, so not all of it need apply to this organism.
Class: Metabolism > Carbohydrate metabolism

Citrate cycle (TCA cycle, Krebs cycle) (module M00009, complete in this genome)
(1) Acetyl-CoA + Oxaloacetate <=> Citrate. Citrate + CoA <=> Acetyl-CoA + H2O + Oxaloacetate (R00351, EC 2.3.3.1). Catalysed by citrate synthase: B0E33_11725, B0E33_11730, B0E33_25735.
(2) Citrate <=> Isocitrate. Citrate <=> cis-Aconitate + H2O (R01325, EC 4.2.1.3). Catalysed by aconitate hydratase: B0E33_13800; aconitate hydratase 2 / 2-methylisocitrate dehydratase: B0E33_13805. Then: Isocitrate <=> cis-Aconitate + H2O (R01900, EC 4.2.1.3). Catalysed by aconitate hydratase: B0E33_13800; aconitate hydratase 2 / 2-methylisocitrate dehydratase: B0E33_13805. Alternatively: Citrate <=> Isocitrate (R01324, EC 4.2.1.3). Catalysed by aconitate hydratase: B0E33_13800; aconitate hydratase 2 / 2-methylisocitrate dehydratase: B0E33_13805.
(3) Isocitrate => 2-Oxoglutarate. Isocitrate + NADP+ <=> Oxalosuccinate + NADPH + H+ (R01899, EC 1.1.1.42). Catalysed by isocitrate dehydrogenase: B0E33_22795, B0E33_22870. Then: Oxalosuccinate <=> 2-Oxoglutarate + CO2 (R00268, EC 1.1.1.42). Catalysed by isocitrate dehydrogenase: B0E33_22795, B0E33_22870. Alternatively: Isocitrate + NADP+ <=> 2-Oxoglutarate + CO2 + NADPH + H+ (R00267, EC 1.1.1.42). Catalysed by isocitrate dehydrogenase: B0E33_22795, B0E33_22870.
(4) 2-Oxoglutarate + Enzyme N6-(lipoyl)lysine => [Dihydrolipoyllysine-residue succinyltransferase] S-succinyldihydrolipoyllysine. 2-Oxoglutarate + Thiamin diphosphate <=> 3-Carboxy-1-hydroxypropyl-ThPP + CO2 (R00621, EC 1.2.4.2). Catalysed by 2-oxoglutarate dehydrogenase E1 component: B0E33_09055. Then: 3-Carboxy-1-hydroxypropyl-ThPP + Enzyme N6-(lipoyl)lysine <=> [Dihydrolipoyllysine-residue succinyltransferase] S-succinyldihydrolipoyllysine + Thiamin diphosphate (R03316, EC 1.2.4.2). Catalysed by 2-oxoglutarate dehydrogenase E1 component: B0E33_09055. Alternatively: 2-Oxoglutarate + Enzyme N6-(lipoyl)lysine <=> [Dihydrolipoyllysine-residue succinyltransferase] S-succinyldihydrolipoyllysine + CO2 (R01700, EC 1.2.4.2). Catalysed by 2-oxoglutarate dehydrogenase E1 component: B0E33_09055.
(5) [Dihydrolipoyllysine-residue succinyltransferase] S-succinyldihydrolipoyllysine <=> Succinyl-CoA + Enzyme N6-(dihydrolipoyl)lysine. Succinyl-CoA + Enzyme N6-(dihydrolipoyl)lysine <=> CoA + [Dihydrolipoyllysine-residue succinyltransferase] S-succinyldihydrolipoyllysine (R02570, EC 2.3.1.61). Catalysed by 2-oxoglutarate dehydrogenase E2 component (dihydrolipoamide succinyltransferase): B0E33_09050.
(6) Enzyme N6-(dihydrolipoyl)lysine <=> Enzyme N6-(lipoyl)lysine. Enzyme N6-(dihydrolipoyl)lysine + NAD+ <=> Enzyme N6-(lipoyl)lysine + NADH + H+ (R07618, EC 1.8.1.4). Catalysed by dihydrolipoyl dehydrogenase: B0E33_09030, B0E33_26200.
(7) Succinyl-CoA <=> Succinate. ATP + Succinate + CoA <=> ADP + Orthophosphate + Succinyl-CoA (R00405, EC 6.2.1.5). Catalysed by succinyl-CoA synthetase alpha subunit: B0E33_09060; succinyl-CoA synthetase beta subunit: B0E33_09065.
(8) Succinate <=> Fumarate. Quinone + Succinate <=> Hydroquinone + Fumarate (R02164, EC 1.3.5.1). Catalysed by succinate dehydrogenase flavoprotein subunit: B0E33_09160; succinate dehydrogenase iron-sulfur subunit: B0E33_09150; succinate dehydrogenase cytochrome b subunit: B0E33_09170; succinate dehydrogenase membrane anchor subunit: B0E33_09165.
(9) Fumarate <=> (S)-Malate. (S)-Malate <=> Fumarate + H2O (R01082, EC 4.2.1.2). Catalysed by fumarate hydratase, class I: B0E33_28080; fumarate hydratase, class II: B0E33_25770.
(10) (S)-Malate <=> Oxaloacetate. (S)-Malate + NAD+ <=> Oxaloacetate + NADH + H+ (R00342, EC 1.1.1.37). Catalysed by malate dehydrogenase: B0E33_09070.

Pyruvate oxidation, pyruvate => acetyl-CoA (module M00307, complete in this genome)
(1) Pyruvate + Thiamin diphosphate => 2-(alpha-Hydroxyethyl)thiamine diphosphate. Pyruvate + Thiamin diphosphate <=> 2-(alpha-Hydroxyethyl)thiamine diphosphate + CO2 (R00014, EC 1.2.4.1). Catalysed by pyruvate dehydrogenase E1 component subunit alpha: B0E33_26185; pyruvate dehydrogenase E1 component subunit beta: B0E33_26190; pyruvate dehydrogenase E1 component: B0E33_02525.
(2) 2-(alpha-Hydroxyethyl)thiamine diphosphate + Enzyme N6-(lipoyl)lysine <=> [Dihydrolipoyllysine-residue acetyltransferase] S-acetyldihydrolipoyllysine + Thiamin diphosphate (R03270, EC 1.2.4.1). Catalysed by pyruvate dehydrogenase E1 component subunit alpha: B0E33_26185; pyruvate dehydrogenase E1 component subunit beta: B0E33_26190; pyruvate dehydrogenase E1 component: B0E33_02525.
(3) [Dihydrolipoyllysine-residue acetyltransferase] S-acetyldihydrolipoyllysine <=> Acetyl-CoA + Enzyme N6-(dihydrolipoyl)lysine. Acetyl-CoA + Enzyme N6-(dihydrolipoyl)lysine <=> CoA + [Dihydrolipoyllysine-residue acetyltransferase] S-acetyldihydrolipoyllysine (R02569, EC 2.3.1.12). Catalysed by pyruvate dehydrogenase E2 component (dihydrolipoyllysine-residue acetyltransferase): B0E33_26195.
  Alternative to steps 1-3: Pyruvate => Acetyl-CoA. Pyruvate + CoA + NAD+ <=> Acetyl-CoA + CO2 + NADH + H+ (R00209, EC 1.2.1.104). Catalysed by pyruvate dehydrogenase E1 component subunit alpha: B0E33_26185; pyruvate dehydrogenase E1 component subunit beta: B0E33_26190; pyruvate dehydrogenase E1 component: B0E33_02525; dihydrolipoyl dehydrogenase: B0E33_09030, B0E33_26200; pyruvate dehydrogenase E2 component (dihydrolipoyllysine-residue acetyltransferase): B0E33_26195.
(4) Enzyme N6-(dihydrolipoyl)lysine <=> Enzyme N6-(lipoyl)lysine. Reaction R07618 (B0E33_09030, B0E33_26200), as in step 6 of module M00009.

Further reactions
  Oxaloacetate => Phosphoenolpyruvate. ATP + Oxaloacetate <=> ADP + Phosphoenolpyruvate + CO2 (R00341, EC 4.1.1.49). Catalysed by phosphoenolpyruvate carboxykinase (ATP): B0E33_08920.
  Pyruvate => Oxaloacetate. ATP + Pyruvate + HCO3- <=> ADP + Orthophosphate + Oxaloacetate (R00344, EC 6.4.1.1). Catalysed by pyruvate carboxylase: B0E33_13165.

Modules complete in this genome
  Citrate cycle, first carbon oxidation, oxaloacetate => 2-oxoglutarate (M00010)
  Citrate cycle, second carbon oxidation, 2-oxoglutarate => oxaloacetate (M00011)
  Gluconeogenesis, oxaloacetate => fructose-6P (M00003)
  Citrate cycle (TCA cycle, Krebs cycle) (M00009)
  Pyruvate oxidation, pyruvate => acetyl-CoA (M00307)
